EMBL GEMs Fibrobacter succinogenes subsp succinogenes S85: Folate biosynthesis
Organism: Fibrobacter succinogenes subsp succinogenes S85
3 reactions and 2 genes.
The model file names no subsystems; reactions are grouped by the subsystem or pathway that their identifiers have in BiGG, VMH, KEGG or MetaCyc, so a group may be only a fragment of its pathway.

1. Dihydroneopterin aldolase (DHNPA_1)
   Dihydroneopterin → Glycolaldehyde + 2 Amino 4 hydroxy 6 hydroxymethyl 7 8 dihydropteridine  (cytosol)

2. Dihydropteroate synthase (DHPS)
   4-Aminobenzoate + 2 Amino 4 hydroxy 6 hydroxymethyl 7 8 dihydropteridine → Dihydropteroate + H2O  (cytosol)
   Genes: WP_014544896.1

3. PABB, EC 2.6.1.85
   Chorismate + Ammonium → 4-amino-4-deoxychorismate + H2O  (cytosol)
   Genes: WP_014546218.1